CTP biosynthesis via de novo pathway in Desulfosoma caldarium

Class: Pyrimidine metabolism. Proteins placed by automatic annotation (unreviewed entries).

Sub-pathway: UDP from UMP (UMPK route)
Step 1 of 1: UMP kinase (EC 2.7.4.22). Genes: pyrH (EDC27_1559, A0A3N1UR05)
  UMP + ATP = UDP + ADP [RHEA:24400]

Sub-pathway: CTP from UDP
Step 2 of 2: CTP synthase (glutamine hydrolyzing) (EC 6.3.4.2). Genes: pyrG (EDC27_2287, A0A3N1UT39)
  UTP + L-glutamine + ATP + H2O = CTP + L-glutamate + ADP + phosphate + 2 H(+) [RHEA:26426]
  L-glutamine + H2O = L-glutamate + NH4(+) [RHEA:15889]
  UTP + NH4(+) + ATP = CTP + ADP + phosphate + 2 H(+) [RHEA:16597]
